Prephenate biosynthesis in Pseudomonas endophytica

Class: Metabolic intermediate biosynthesis. Proteins placed by automatic annotation (unreviewed entries).

Sub-pathway: prephenate from chorismate
Step 1 of 1: chorismate mutase (EC 5.4.99.5); prephenate dehydratase (EC 4.2.1.51). Genes: AQS70_05465 (A0A0Q0T5T3)
  chorismate = prephenate [RHEA:13897]
  prephenate + H(+) = 3-phenylpyruvate + CO2 + H2O [RHEA:21648]
